Organism: Thetidibacter halocola. Proteins placed by automatic annotation (unreviewed entries).

Member: thymidylate synthase (EC 2.1.1.45). Genes: thyA (KB874_11995, A0A8J8B8J3)
  dUMP + (6R)-5,10-methylene-5,6,7,8-tetrahydrofolate = 7,8-dihydrofolate + dTMP [RHEA:12104]

Pathway: dTTP biosynthesis (pyrimidine metabolism) in Thetidibacter halocola.
